Organism: Trichuris suis. Proteins placed by automatic annotation (unreviewed entries).

Sub-pathway: isopentenyl diphosphate from (R)-mevalonate
Step 1 of 3: mevalonate kinase (EC 2.7.1.36). Genes: M513_08322 (A0A085M0N5)
  (R)-mevalonate + ATP = (R)-5-phosphomevalonate + ADP + H(+) [RHEA:17065]

Not placed at a step:
Other members. Genes: M513_12302 (A0A085MX99)

Pathway: isopentenyl diphosphate biosynthesis via mevalonate pathway (isoprenoid biosynthesis) in Trichuris suis.
